Folate biosynthesis in Castellaniella caeni NBRC 101664
Subsystem of EMBL GEMs Castellaniella caeni NBRC 101664, a genome-scale metabolic model of Castellaniella caeni NBRC 101664. It holds 3 reactions and 2 genes.
The model file names no subsystems; reactions are grouped by the subsystem or pathway that their identifiers have in BiGG, VMH, KEGG or MetaCyc, so a group may be only a fragment of its pathway.

reaction | equation | compartment | EC | gene rule | PMID
DHNPA_1: Dihydroneopterin aldolase | Dihydroneopterin => Glycolaldehyde + 2 Amino 4 hydroxy 6 hydroxymethyl 7 8 dihydropteridine | cytosol | - | - | -
DHPS: Dihydropteroate synthase | 4-Aminobenzoate + 2 Amino 4 hydroxy 6 hydroxymethyl 7 8 dihydropteridine => Dihydropteroate + H2O | cytosol | - | WP_066459128.1 | -
PABB | Chorismate + Ammonium => 4-amino-4-deoxychorismate + H2O | cytosol | 2.6.1.85 | WP_084386532.1 | -